A KEGG organism pathway
Organism: Vreelandella neptunia ATCC BAA-805 (Prokaryotes > Bacteria > other Gammaproteobacteria > Vreelandella)
The steps and any description are KEGG's general ones. This genome's genes are matched to them by orthology.

Reaction sequence 1 (genes listed for only part of it)
(1) Geranylgeranyl diphosphate => Prephytoene diphosphate. 2 Geranylgeranyl diphosphate <=> Diphosphate + Prephytoene diphosphate (R02065, EC 2.5.1.32). Catalysed by 15-cis-phytoene synthase: crtB (SR894_03585).
(2) Prephytoene diphosphate => 15-cis-Phytoene. Prephytoene diphosphate <=> Diphosphate + 15-cis-Phytoene (R04218, EC 2.5.1.32). Catalysed by 15-cis-phytoene synthase: crtB.
(3) 15-cis-Phytoene => 15,9'-dicis-Phytofluene. Reaction R09653. No gene is listed for this step.
(4) 15,9'-dicis-Phytofluene => 9,15,9'-tricis-zeta-Carotene. Reaction R09654. No gene is listed for this step.
(5) 9,15,9'-tricis-zeta-Carotene => 9,9'-dicis-zeta-Carotene. Reaction R09655. No gene is listed for this step.
(6) 9,9'-dicis-zeta-Carotene => 7,9,9'-tricis-Neurosporene. Reaction R09656. No gene is listed for this step.
(7) 7,9,9'-tricis-Neurosporene => 7,9,7',9'-tetracis-Lycopene. Reaction R09658. No gene is listed for this step.
(8) 7,9,7',9'-tetracis-Lycopene => Lycopene. Reaction R07512. No gene is listed for this step.
(9) From the product of step 2: 15-cis-Phytoene => all-trans-Phytofluene. 15-cis-Phytoene + Acceptor <=> all-trans-Phytofluene + Reduced acceptor (R09692, EC 1.3.99.28, 1.3.99.29, 1.3.99.31). Catalysed by phytoene desaturase: SR894_03590.
(10) all-trans-Phytofluene => all-trans-zeta-Carotene. all-trans-Phytofluene + Acceptor <=> all-trans-zeta-Carotene + Reduced acceptor (R04787, EC 1.3.99.28, 1.3.99.29, 1.3.99.31). Catalysed by phytoene desaturase: SR894_03590.
(11) all-trans-zeta-Carotene => all-trans-Neurosporene. all-trans-zeta-Carotene + Reduced acceptor + Oxygen <=> all-trans-Neurosporene + 2 H2O + Acceptor (R04798, EC 1.3.99.26, 1.3.99.28, 1.3.99.31). Catalysed by phytoene desaturase: SR894_03590.
(12) all-trans-Neurosporene => Lycopene. all-trans-Neurosporene + Reduced acceptor + Oxygen <=> Lycopene + Acceptor + 2 H2O (R04800, EC 1.3.99.26, 1.3.99.31). Catalysed by phytoene desaturase: SR894_03590.

Reaction sequence 2
(1) Lycopene <=> gamma-Carotene (R05341, EC 5.5.1.19). Catalysed by lycopene beta-cyclase: crtY (SR894_03595).
(2) gamma-Carotene <=> beta-Carotene (R03824, EC 5.5.1.19). Catalysed by lycopene beta-cyclase: crtY.
(3) beta-Carotene => beta-Cryptoxanthin. beta-Carotene + 2 Reduced ferredoxin + H+ + Oxygen <=> beta-Cryptoxanthin + 2 Oxidized ferredoxin + H2O (R07558, EC 1.14.15.24). Catalysed by beta-carotene 3-hydroxylase: SR894_03605.
(4) beta-Cryptoxanthin => Zeaxanthin. beta-Cryptoxanthin + 2 Reduced ferredoxin + H+ + Oxygen <=> Zeaxanthin + 2 Oxidized ferredoxin + H2O (R07559, EC 1.14.15.24). Catalysed by beta-carotene 3-hydroxylase: SR894_03605.

Reaction sequence 3 (genes listed for only part of it)
(1) Lycopene => delta-Carotene. Reaction R06963. No gene is listed for this step.
(2) delta-Carotene <=> alpha-Carotene (R06962, EC 5.5.1.19). Catalysed by lycopene beta-cyclase: crtY.
(3) alpha-Carotene => Zeinoxanthin. alpha-Carotene + 2 Reduced ferredoxin + H+ + Oxygen <=> Zeinoxanthin + 2 Oxidized ferredoxin + H2O (R07530, EC 1.14.15.24). Catalysed by beta-carotene 3-hydroxylase: SR894_03605.
(4) Zeinoxanthin => Lutein. Reaction R07531. No gene is listed for this step.

Further reactions
Canthaxanthin => Phoenicoxanthin. Canthaxanthin + 2 Reduced ferredoxin + H+ + Oxygen <=> Phoenicoxanthin + 2 Oxidized ferredoxin + H2O (R07568, EC 1.14.15.24). Catalysed by beta-carotene 3-hydroxylase: SR894_03605.
Phoenicoxanthin => Astaxanthin. Phoenicoxanthin + 2 Reduced ferredoxin + H+ + Oxygen <=> Astaxanthin + 2 Oxidized ferredoxin + H2O (R07572, EC 1.14.15.24). Catalysed by beta-carotene 3-hydroxylase: SR894_03605.
Prephytoene diphosphate => 15-cis-Phytoene. Prephytoene diphosphate <=> all-trans-Phytoene + Diphosphate (R07270, EC 2.5.1.32). Catalysed by 15-cis-phytoene synthase: crtB.
all-trans-Neurosporene <=> beta-Zeacarotene (R04801, EC 5.5.1.19). Catalysed by lycopene beta-cyclase: crtY.
beta-Zeacarotene <=> 7,8-Dihydro-beta-carotene (R07856, EC 5.5.1.19). Catalysed by lycopene beta-cyclase: crtY.
alpha-Cryptoxanthin => Lutein. alpha-Cryptoxanthin + 2 Reduced ferredoxin + H+ + Oxygen <=> Lutein + 2 Oxidized ferredoxin + H2O (R07851, EC 1.14.15.24). Catalysed by beta-carotene 3-hydroxylase: SR894_03605.
Echinenone => 3'-Hydroxyechinenone. Echinenone + 2 Reduced ferredoxin + H+ + Oxygen <=> 3'-Hydroxyechinenone + 2 Oxidized ferredoxin + H2O (R07561, EC 1.14.15.24). Catalysed by beta-carotene 3-hydroxylase: SR894_03605.
3'-Hydroxyechinenone => Adonixanthin. 3'-Hydroxyechinenone + 2 Reduced ferredoxin + H+ + Oxygen <=> Adonixanthin + 2 Oxidized ferredoxin + H2O (R07569, EC 1.14.15.24). Catalysed by beta-carotene 3-hydroxylase: SR894_03605.
Echinenone => 3-Hydroxyechinenone. Echinenone + 2 Reduced ferredoxin + H+ + Oxygen <=> 3-Hydroxyechinenone + 2 Oxidized ferredoxin + H2O (R07562, EC 1.14.15.24). Catalysed by beta-carotene 3-hydroxylase: SR894_03605.
3-Hydroxyechinenone => Adonixanthin. 3-Hydroxyechinenone + 2 Reduced ferredoxin + H+ + Oxygen <=> Adonixanthin + 2 Oxidized ferredoxin + H2O (R07570, EC 1.14.15.24). Catalysed by beta-carotene 3-hydroxylase: SR894_03605.

This pathway is Carotenoid biosynthesis - Vreelandella neptunia ATCC BAA-805.
KEGG pathway hnp00906
Class: Metabolism > Metabolism of terpenoids and polyketides

Modules complete in this genome
Lycopene biosynthesis, geranylgeranyl-PP => lycopene (M00097)
Zeaxanthin biosynthesis, lycopene => beta-carotene => zeaxanthin (M01045)
